Pyruvate oxidation in Legionella pneumophila sub pneumophila Philadelphia 1

Genome GCF_000008485.1 (Gammaproteobacteria); 8 of 10 orthologous groups present.

- AcoB, Pyruvate/2-oxoglutarate/acetoin dehydrogenase complex, dehydrogenase (E1) component, beta subunit (COG0022; EC 1.2.4.1): LPG_RS07805 (WP_010947288.1, 324 aa), LPG_RS13025 (WP_015444009.1, 745 aa)
  N(6)-[(R)-lipoyl]-L-lysyl-[protein] + pyruvate + H(+) = N(6)-[(R)-S(8)-acetyldihydrolipoyl]-L-lysyl-[protein] + CO2
- AceF, Pyruvate/2-oxoglutarate dehydrogenase complex, dihydrolipoamide acyltransferase (E2) component (COG0508; EC 2.3.1.12): LPG_RS00560 (WP_010945871.1, 600 aa), LPG_RS02660 (WP_010946280.1, 409 aa), LPG_RS07525 (WP_010947232.1, 544 aa), LPG_RS07810 (WP_010947289.1, 370 aa)
  N(6)-[(R)-dihydrolipoyl]-L-lysyl-[protein] + acetyl-CoA = N(6)-[(R)-S(8)-acetyldihydrolipoyl]-L-lysyl-[protein] + CoA
- PorA, Pyruvate:ferredoxin oxidoreductase or related 2-oxoacid:ferredoxin oxidoreductase, alpha subunit (COG0674; EC 1.2.7.1): LPG_RS04700 (WP_010946682.1, 605 aa)
  2 oxidized [2Fe-2S]-[ferredoxin] + pyruvate + CoA = 2 reduced [2Fe-2S]-[ferredoxin] + acetyl-CoA + CO2 + H(+)
- PorB, Pyruvate:ferredoxin oxidoreductase or related 2-oxoacid:ferredoxin oxidoreductase, beta subunit (COG1013; EC 1.2.7.1): LPG_RS04705 (WP_015444695.1, 322 aa)
  2 oxidized [2Fe-2S]-[ferredoxin] + pyruvate + CoA = 2 reduced [2Fe-2S]-[ferredoxin] + acetyl-CoA + CO2 + H(+)
- PorG, Pyruvate:ferredoxin oxidoreductase or related 2-oxoacid:ferredoxin oxidoreductase, gamma subunit (COG1014; EC 1.2.7.1): LPG_RS04700 (WP_010946682.1, 605 aa)
  2 oxidized [2Fe-2S]-[ferredoxin] + pyruvate + CoA = 2 reduced [2Fe-2S]-[ferredoxin] + acetyl-CoA + CO2 + H(+)
- AcoA, TPP-dependent pyruvate or acetoin dehydrogenase subunit alpha (COG1071; EC 1.2.4.1): LPG_RS07800 (WP_011213838.1, 357 aa), LPG_RS13025 (WP_015444009.1, 745 aa)
  N(6)-[(R)-lipoyl]-L-lysyl-[protein] + pyruvate + H(+) = N(6)-[(R)-S(8)-acetyldihydrolipoyl]-L-lysyl-[protein] + CO2
- AceE, Pyruvate dehydrogenase complex, dehydrogenase (E1) component (COG2609; EC 1.2.4.1): LPG_RS07530 (WP_015444499.1, 887 aa)
  N(6)-[(R)-lipoyl]-L-lysyl-[protein] + pyruvate + H(+) = N(6)-[(R)-S(8)-acetyldihydrolipoyl]-L-lysyl-[protein] + CO2
- PDC1, TPP-dependent 2-oxoacid decarboxylase, includes indolepyruvate decarboxylase (COG3961; EC 4.1.1.1): LPG_RS05750 (WP_010946889.1, 559 aa)
  a 2-oxocarboxylate + H(+) = an aldehyde + CO2
Not found in this genome: PorD (COG1144), PflD (COG1882)
